Thiamine diphosphate biosynthesis in Metarhizium rileyi

Class: Cofactor biosynthesis. Proteins placed by automatic annotation (unreviewed entries).

Sub-pathway: thiamine diphosphate from thiamine
Step 1 of 1: thiamine diphosphokinase (EC 2.7.6.2). Genes: NOR_03401 (A0A167FQM9)
  thiamine + ATP = thiamine diphosphate + AMP + H(+) [RHEA:11576]

Sub-pathway: thiamine phosphate from 4-amino-2-methyl-5-diphosphomethylpyrimidine and 4-methyl-5-(2-phosphoethyl)-thiazole
Step 1 of 1: thiamine phosphate synthase (EC 2.5.1.3); hydroxyethylthiazole kinase (EC 2.7.1.50). Genes: NOR_06864 (A0A166ZPG1)
  4-methyl-5-(2-phosphooxyethyl)-thiazole + 4-amino-2-methyl-5-(diphosphooxymethyl)pyrimidine + H(+) = thiamine phosphate + diphosphate [RHEA:22328]
  2-(2-carboxy-4-methylthiazol-5-yl)ethyl phosphate + 4-amino-2-methyl-5-(diphosphooxymethyl)pyrimidine + 2 H(+) = thiamine phosphate + CO2 + diphosphate [RHEA:47848]
  2-[(2R,5Z)-2-carboxy-4-methylthiazol-5(2H)-ylidene]ethyl phosphate + 4-amino-2-methyl-5-(diphosphooxymethyl)pyrimidine + 2 H(+) = thiamine phosphate + CO2 + diphosphate [RHEA:47844]
  5-(2-hydroxyethyl)-4-methylthiazole + ATP = 4-methyl-5-(2-phosphooxyethyl)-thiazole + ADP + H(+) [RHEA:24212]

Not placed at a step:
Member. Genes: NOR_05522 (A0A167C9T5)
  N(6)-(pyridoxal phosphate)-L-lysyl-[4-amino-5-hydroxymethyl-2-methylpyrimidine phosphate synthase] + L-histidyl-[4-amino-5-hydroxymethyl-2-methylpyrimidine phosphate synthase] + 2 Fe(3+) + 4 H2O = L-lysyl-[4-amino-5-hydroxymethyl-2-methylpyrimidine phosphate synthase] + (2S)-2-amino-5-hydroxy-4-oxopentanoyl-[4-amino-5-hydroxymethyl-2-methylpyrimidine phosphate synthase] + 4-amino-2-methyl-5-(phosphooxymethyl)pyrimidine + 3-oxopropanoate + 2 Fe(2+) + 2 H(+) [RHEA:65756]
